MapMan bin: Photosynthesis > photophosphorylation > chlororespiration > NADH dehydrogenase-like (NDH) complex > subcomplex B > component PnsB1/NDF1
Species: Triticum turgidum
Database: MapMan bin assignment (PLAZA 5.0)
Identifier: 1.1.8.1.3.1
Parent bin: Photosynthesis > photophosphorylation > chlororespiration > NADH dehydrogenase-like (NDH) complex > subcomplex B

Genes assigned to this bin (2):
- TRITD4Av1G175270
- TRITD4Bv1G028520
